Organism: Mus musculus (translated from human by orthology)
Evidence: text mining, prediction, high-throughput screens or automatic expansion of pathway diagrams; not curated as such by hand

Text-mined or predicted regulation:
Transcription factors without a cited paper, each regulates transcription of [this gene product]: Ctcf [ENCODE-proximal, PAZAR, DoRothEA confidence D]; E2f4 [ARACNe-GTEx, PAZAR, DoRothEA confidence D]; Egr1, Hnf4a, Mitf, Prdm14, Stat1 [PAZAR, DoRothEA confidence D]; Srebf2, Zhx1 [ReMap, DoRothEA confidence D]

Target: Pkn3
Identifier: Q8K045
Protein name: Serine/threonine-protein kinase N3